# Arginine and proline metabolism - Streptomyces fodineus
KEGG pathway spun00330
Organism: Streptomyces fodineus (Prokaryotes > Bacteria > Actinomycetota > Streptomyces)
Derived from the reference map by orthology, which does not show that the pathway is active here.
Class: Metabolism > Amino acid metabolism

Proline metabolism (module M00972, complete in this genome)
Step 1: L-Ornithine <=> L-Glutamate 5-semialdehyde. L-Ornithine + 2-Oxoglutarate <=> L-Glutamate 5-semialdehyde + L-Glutamate (R00667, EC 2.6.1.13). Catalysed by ornithine--oxo-acid transaminase: BFF78_06395, BFF78_16775, BFF78_35535.
Step 2: L-Glutamate 5-semialdehyde <=> (S)-1-Pyrroline-5-carboxylate. L-Glutamate 5-semialdehyde <=> (S)-1-Pyrroline-5-carboxylate + H2O (R03314). Non-enzymatic.
Step 3: (S)-1-Pyrroline-5-carboxylate <=> L-Proline. L-Proline + NAD+ <=> (S)-1-Pyrroline-5-carboxylate + NADH + H+ (R01248, EC 1.5.1.2). Catalysed by pyrroline-5-carboxylate reductase: BFF78_01420, BFF78_18845. Alternatively: L-Proline + NADP+ <=> (S)-1-Pyrroline-5-carboxylate + NADPH + H+ (R01251, EC 1.5.1.2). Catalysed by pyrroline-5-carboxylate reductase: BFF78_01420, BFF78_18845.
Step 4: L-Proline => (S)-1-Pyrroline-5-carboxylate. L-Proline + Quinone <=> (S)-1-Pyrroline-5-carboxylate + Hydroquinone (R01253, EC 1.5.5.2). Catalysed by proline dehydrogenase: BFF78_13495.

Proline biosynthesis, glutamate => proline (module M00015, complete in this genome)
Step 1: L-Glutamate => L-Glutamyl 5-phosphate. ATP + L-Glutamate <=> ADP + L-Glutamyl 5-phosphate (R00239, EC 2.7.2.11). Catalysed by glutamate 5-kinase: BFF78_28045.
Step 2: L-Glutamyl 5-phosphate => L-Glutamate 5-semialdehyde. L-Glutamate 5-semialdehyde + Orthophosphate + NADP+ <=> L-Glutamyl 5-phosphate + NADPH + H+ (R03313, EC 1.2.1.41). Catalysed by glutamate-5-semialdehyde dehydrogenase: BFF78_28055.
Step 3: L-Glutamate 5-semialdehyde <=> (S)-1-Pyrroline-5-carboxylate. L-Glutamate 5-semialdehyde <=> (S)-1-Pyrroline-5-carboxylate + H2O (R03314). Non-enzymatic.
Step 4: (S)-1-Pyrroline-5-carboxylate <=> L-Proline. Reaction R01251 (BFF78_01420, BFF78_18845), as in step 3 of module M00972.

Polyamine biosynthesis, arginine => ornithine => putrescine (module M00134, complete in this genome)
Step 1: L-Arginine => L-Ornithine. L-Arginine + 2 H2O <=> L-Ornithine + CO2 + 2 Ammonia (R13308, EC 3.5.3.27). Catalysed by arginine dihydrolase: BFF78_35540.
Step 2: L-Ornithine => Putrescine. L-Ornithine <=> Putrescine + CO2 (R00670, EC 4.1.1.17). Catalysed by ornithine decarboxylase: BFF78_11455.

GABA biosynthesis, eukaryotes, putrescine => GABA (module M00135, complete in this genome)
Step 1: Putrescine => N-Acetylputrescine. Reaction R01156. No gene is listed for this step.
Step 2: N-Acetylputrescine => N4-Acetylaminobutanal. N-Acetylputrescine + H2O + Oxygen <=> N4-Acetylaminobutanal + Ammonia + Hydrogen peroxide (R04025, EC 1.4.3.4). Catalysed by monoamine oxidase: BFF78_40810.
Step 3: N4-Acetylaminobutanal => 4-Acetamidobutanoate. N4-Acetylaminobutanal + NAD+ + H2O <=> 4-Acetamidobutanoate + NADH + H+ (R05050, EC 1.2.1.3). Catalysed by aldehyde dehydrogenase (NAD+): BFF78_05185, BFF78_16460, BFF78_19215, BFF78_29450, BFF78_32920, BFF78_38920.
Step 4: 4-Acetamidobutanoate => 4-Aminobutanoate. Reaction R01987. No gene is listed for this step.

Polyamine biosynthesis, arginine => agmatine => putrescine => spermidine (module M00133, partly present)
Step 1: L-Arginine => Agmatine. L-Arginine <=> Agmatine + CO2 (R00566, EC 4.1.1.19). Catalysed by arginine decarboxylase: BFF78_03010.
Step 2: Agmatine => Putrescine. Reaction R01157. No gene is listed for this step.
Step 3: New starting compound: S-Adenosyl-L-methionine => S-Adenosylmethioninamine. Reaction R00178. No gene is listed for this step.
Step 4: S-Adenosylmethioninamine + Putrescine => Spermidine. S-Adenosylmethioninamine + Putrescine <=> 5'-Methylthioadenosine + Spermidine (R01920, EC 2.5.1.16). Catalysed by spermidine synthase: BFF78_20085.

Further reactions
L-Glutamate 5-semialdehyde => L-Glutamate. L-Glutamate 5-semialdehyde + NADP+ + H2O <=> L-Glutamate + NADPH + H+ (R13148, EC 1.2.1.88). Catalysed by 1-pyrroline-5-carboxylate dehydrogenase: BFF78_13490.
N(omega)-Hydroxyarginine => Nitric oxide. 2 N(omega)-Hydroxyarginine + Reduced flavodoxin + 2 Oxygen <=> 2 L-Citrulline + 2 Nitric oxide + Oxidized flavodoxin + 2 H2O (R11713, EC 1.14.14.47). Catalysed by nitric-oxide synthase, bacterial: BFF78_07785.
4-Guanidinobutanamide => 4-Guanidinobutanoate. 4-Guanidinobutanamide + H2O <=> 4-Guanidinobutanoate + Ammonia (R03180, EC 3.5.1.4). Catalysed by amidase: BFF78_04685, BFF78_05035.
L-Arginine => N(omega)-Hydroxyarginine. 2 L-Arginine + 2 Reduced flavodoxin + 2 Oxygen <=> 2 N(omega)-Hydroxyarginine + 2 Oxidized flavodoxin + 2 H2O (R11712, EC 1.14.14.47). Catalysed by nitric-oxide synthase, bacterial: BFF78_07785.
Agmatine => N-Carbamoylputrescine. Agmatine + H2O <=> N-Carbamoylputrescine + Ammonia (R01416, EC 3.5.3.12). Catalysed by agmatine deiminase: BFF78_13455.
4-Aminobutyraldehyde => 4-Aminobutanoate. 4-Aminobutyraldehyde + NADP+ + H2O <=> 4-Aminobutanoate + NADPH + H+ (R01986, EC 1.2.1.3). Catalysed by aldehyde dehydrogenase (NAD+): BFF78_05185, BFF78_16460, BFF78_19215, BFF78_29450, BFF78_32920, BFF78_38920.
4-Aminobutyraldehyde => 4-Aminobutanoate. 4-Aminobutyraldehyde + NAD+ + H2O <=> 4-Aminobutanoate + NADH + H+ (R02549, EC 1.2.1.3). Catalysed by aldehyde dehydrogenase (NAD+): BFF78_05185, BFF78_16460, BFF78_19215, BFF78_29450, BFF78_32920, BFF78_38920.
Putrescine => N-Acetylputrescine. Acetyl-CoA + Putrescine <=> CoA + N-Acetylputrescine (R01154, EC 2.3.1.57). Catalysed by diamine N-acetyltransferase: BFF78_23330, BFF78_37805.
Putrescine => 4-Aminobutyraldehyde. Putrescine + 2-Oxoglutarate <=> 4-Aminobutyraldehyde + L-Glutamate (R01155, EC 2.6.1.82). Catalysed by putrescine aminotransferase: BFF78_15700.
Creatinine => N-Methylhydantoin. Creatinine + H2O <=> N-Methylhydantoin + Ammonia (R02922, EC 3.5.4.21). Catalysed by cytosine/creatinine deaminase: BFF78_17670; cytosine/creatinine deaminase: BFF78_18420.
L-Glutamate 5-semialdehyde => L-Glutamate. L-Glutamate 5-semialdehyde + NAD+ + H2O <=> L-Glutamate + NADH + H+ (R00245, EC 1.2.1.88). Catalysed by 1-pyrroline-5-carboxylate dehydrogenase: BFF78_13490.
(S)-1-Pyrroline-5-carboxylate => L-Glutamate. (S)-1-Pyrroline-5-carboxylate + NAD+ + 2 H2O <=> L-Glutamate + NADH + H+ (R00707, EC 1.2.1.88). Catalysed by 1-pyrroline-5-carboxylate dehydrogenase: BFF78_13490.
L-1-Pyrroline-3-hydroxy-5-carboxylate => Hydroxyproline. Hydroxyproline + NAD+ <=> L-1-Pyrroline-3-hydroxy-5-carboxylate + NADH + H+ (R03291, EC 1.5.1.2). Catalysed by pyrroline-5-carboxylate reductase: BFF78_01420, BFF78_18845.
L-1-Pyrroline-3-hydroxy-5-carboxylate => Hydroxyproline. Hydroxyproline + NADP+ <=> L-1-Pyrroline-3-hydroxy-5-carboxylate + NADPH + H+ (R03293, EC 1.5.1.2). Catalysed by pyrroline-5-carboxylate reductase: BFF78_01420, BFF78_18845.
L-4-Hydroxyglutamate semialdehyde => L-erythro-4-Hydroxyglutamate. L-erythro-4-Hydroxyglutamate + NADH + H+ <=> L-4-Hydroxyglutamate semialdehyde + NAD+ + H2O (R05051, EC 1.2.1.88). Catalysed by 1-pyrroline-5-carboxylate dehydrogenase: BFF78_13490.
L-erythro-4-Hydroxyglutamate => (4R)-4-Hydroxy-2-oxoglutarate. L-erythro-4-Hydroxyglutamate + 2-Oxoglutarate <=> (4R)-4-Hydroxy-2-oxoglutarate + L-Glutamate (R05052, EC 2.6.1.1). Catalysed by aspartate aminotransferase: BFF78_17605.
L-1-Pyrroline-3-hydroxy-5-carboxylate => L-erythro-4-Hydroxyglutamate. L-1-Pyrroline-3-hydroxy-5-carboxylate + NAD+ + 2 H2O <=> L-erythro-4-Hydroxyglutamate + NADH + H+ (R04444, EC 1.2.1.88). Catalysed by 1-pyrroline-5-carboxylate dehydrogenase: BFF78_13490.
L-1-Pyrroline-3-hydroxy-5-carboxylate => L-erythro-4-Hydroxyglutamate. L-1-Pyrroline-3-hydroxy-5-carboxylate + NADP+ + 2 H2O <=> L-erythro-4-Hydroxyglutamate + NADPH + H+ (R04445, EC 1.2.1.88). Catalysed by 1-pyrroline-5-carboxylate dehydrogenase: BFF78_13490.
L-Proline <=> D-Proline (R01255, EC 5.1.1.4). Catalysed by proline racemase: BFF78_05920.
D-Proline => 1-Pyrroline-2-carboxylate. D-Proline + Oxygen <=> 1-Pyrroline-2-carboxylate + Hydrogen peroxide (R02894, EC 1.4.3.3). Catalysed by D-amino-acid oxidase: BFF78_06535, BFF78_37385.
Peptide => L-Proline. Peptide + H2O <=> L-Proline + Peptide (R00135, EC 3.4.11.5). Catalysed by proline iminopeptidase: BFF78_24100.

Other genes on the map
BFF78_26650: agmatinase [K25365; EC 3.5.3.7, 3.5.3.10]

Modules complete in this genome
Polyamine biosynthesis, arginine => ornithine => putrescine (M00134)
GABA biosynthesis, eukaryotes, putrescine => GABA (M00135)
Proline biosynthesis, glutamate => proline (M00015)
Proline degradation, proline => glutamate (M00970)
Proline metabolism (M00972)
